(R)-mevalonate degradation in Ligilactobacillus araffinosus DSM 20653

Class: Metabolic intermediate metabolism. Proteins placed by automatic annotation (unreviewed entries).

Sub-pathway: (S)-3-hydroxy-3-methylglutaryl-CoA from (R)-mevalonate
Step 1 of 1: hydroxymethylglutaryl-CoA reductase (EC 1.1.1.88). Genes: FC64_GL001382 (A0A0R1ZEJ0)
  (R)-mevalonate + 2 NAD(+) + CoA = (3S)-3-hydroxy-3-methylglutaryl-CoA + 2 NADH + 2 H(+) [RHEA:14833]
